Pathway: Glycerophospholipid metabolism - Enterococcus montenegrensis
KEGG pathway ems00564
Organism: Enterococcus montenegrensis (Prokaryotes > Bacteria > Bacilli > Enterococcus)
The steps and any description are KEGG's general ones. This genome's genes are matched to them by orthology.
Only part of this genome's gene assignments is listed here.
Class: Metabolism > Lipid metabolism

Reactions:
* Phosphatidate => CDP-diacylglycerol. CTP + Phosphatidate <=> Diphosphate + CDP-diacylglycerol (R01799, EC 2.7.7.41). Catalysed by phosphatidate cytidylyltransferase: P3T75_07830.
* 1,2-Diacyl-sn-glycerol => Phosphatidate. ATP + 1,2-Diacyl-sn-glycerol <=> ADP + Phosphatidate (R02240, EC 2.7.1.107). Catalysed by diacylglycerol kinase (ATP): P3T75_06525.
* sn-Glycero-3-phosphocholine => sn-Glycerol 3-phosphate + Choline. sn-Glycero-3-phosphocholine + H2O <=> Choline + sn-Glycerol 3-phosphate (R01030, EC 3.1.4.46). Catalysed by glycerophosphoryl diester phosphodiesterase: P3T75_00125, P3T75_04935, P3T75_09845.
* sn-Glycerol 3-phosphate <=> Glycerone phosphate. sn-Glycerol 3-phosphate + NAD+ <=> Glycerone phosphate + NADH + H+ (R00842, EC 1.1.1.94). Catalysed by glycerol-3-phosphate dehydrogenase (NAD(P)+): P3T75_08795.
* 1-Acyl-sn-glycerol 3-phosphate => Phosphatidate. Phosphatidate + CoA <=> 1-Acyl-sn-glycerol 3-phosphate + Acyl-CoA (R02241, EC 2.3.1.51). Catalysed by 1-acyl-sn-glycerol-3-phosphate acyltransferase: P3T75_02940.
* sn-Glycerol 3-phosphate <=> Glycerone phosphate. sn-Glycerol 3-phosphate + NADP+ <=> Glycerone phosphate + NADPH + H+ (R00844, EC 1.1.1.94). Catalysed by glycerol-3-phosphate dehydrogenase (NAD(P)+): P3T75_08795.
* sn-Glycerol 3-phosphate => CDP-glycerol. CTP + sn-Glycerol 3-phosphate <=> Diphosphate + CDP-glycerol (R00856, EC 2.7.7.39). Catalysed by glycerol-3-phosphate cytidylyltransferase: tagD (P3T75_08325).
* sn-Glycerol 3-phosphate => 1-Acyl-sn-glycerol 3-phosphate. Acyl phosphate + sn-Glycerol 3-phosphate <=> 1-Acyl-sn-glycerol 3-phosphate + Orthophosphate (R12241, EC 2.3.1.275). Catalysed by acyl phosphate:glycerol-3-phosphate acyltransferase: plsY (P3T75_05475).
* sn-Glycero-3-phosphoethanolamine => Ethanolamine + sn-Glycerol 3-phosphate. sn-Glycero-3-phosphoethanolamine + H2O <=> Ethanolamine + sn-Glycerol 3-phosphate (R01470, EC 3.1.4.46). Catalysed by glycerophosphoryl diester phosphodiesterase: P3T75_00125, P3T75_04935, P3T75_09845.
* CDP-diacylglycerol => Phosphatidylglycerophosphate. CDP-diacylglycerol + sn-Glycerol 3-phosphate <=> CMP + Phosphatidylglycerophosphate (R01801, EC 2.7.8.5). Catalysed by CDP-diacylglycerol---glycerol-3-phosphate 3-phosphatidyltransferase: pgsA (P3T75_12860).
* Phosphatidylglycerol => Cardiolipin. 2 Phosphatidylglycerol <=> Cardiolipin + Glycerol (R07390, EC 2.7.8.-). Catalysed by cardiolipin synthase A/B: cls (P3T75_06745), cls (P3T75_08875).
